Chromatin organisation > post-translational histone modification > histone lysine methylation > AOD group histone demethylase activities > lysine-specific demethylase (LDL3)
Durio zibethinus, MapMan bin assignment (PLAZA 5.0)

Identifier: 12.3.3.7.2
Parent bin: Chromatin organisation > post-translational histone modification > histone lysine methylation > AOD group histone demethylase activities

Genes assigned to this bin (2):
- Duzib041G0375
- Duzib116G0720
